Organism: Swingsia samuiensis. Proteins placed by automatic annotation (unreviewed entries).

Sub-pathway: L-tryptophan from chorismate
Step 1 of 5: anthranilate synthase (EC 4.1.3.27). Genes: trpE (E3D00_09790, A0A4Y6UP45)
  chorismate + L-glutamine = anthranilate + pyruvate + L-glutamate + H(+) [RHEA:21732]
Step 2 of 5: anthranilate phosphoribosyltransferase (EC 2.4.2.18). Genes: trpD (E3D00_09800, A0A4Y6UN91)
  N-(5-phospho-beta-D-ribosyl)anthranilate + diphosphate = 5-phospho-alpha-D-ribose 1-diphosphate + anthranilate [RHEA:11768]
Step 3 of 5: phosphoribosylanthranilate isomerase (EC 5.3.1.24). Genes: trpF (E3D00_09550, A0A4Y6UL35)
  N-(5-phospho-beta-D-ribosyl)anthranilate = 1-(2-carboxyphenylamino)-1-deoxy-D-ribulose 5-phosphate [RHEA:21540]
Step 4 of 5: indole-3-glycerol-phosphate synthase (EC 4.1.1.48). Genes: trpC (E3D00_09805, A0A4Y6UMC1)
  1-(2-carboxyphenylamino)-1-deoxy-D-ribulose 5-phosphate + H(+) = (1S,2R)-1-C-(indol-3-yl)glycerol 3-phosphate + CO2 + H2O [RHEA:23476]
Step 5 of 5: tryptophan synthase (EC 4.2.1.20). Genes: trpB (E3D00_03875, A0A4Y6UGU6), trpA (E3D00_03870, A0A4Y6UK82)
  (1S,2R)-1-C-(indol-3-yl)glycerol 3-phosphate + L-serine = D-glyceraldehyde 3-phosphate + L-tryptophan + H2O [RHEA:10532]

Pathway: L-tryptophan biosynthesis (amino-acid biosynthesis) in Swingsia samuiensis.
